EMBL GEMs Treponema pallidum subsp pallidum str Sea 81 4: Membrane Lipid Metabolism
Organism: Treponema pallidum subsp pallidum str Sea 81 4
14 reactions and 1 gene.
The model file names no subsystems; reactions are grouped by the subsystem or pathway that their identifiers have in BiGG, VMH, KEGG or MetaCyc, so a group may be only a fragment of its pathway.

reaction | equation | compartment | EC | gene rule | PMID
ACOAD6f: Acyl-CoA dehydrogenase (tetradecanoyl-CoA) | FAD + Tetradecanoyl-CoA (n-C14:0CoA) <=> FADH2 + Trans-Tetradec-2-enoyl-CoA | cytosol | 1.3.99.3 | - | -
CTECOAI6: 3-cis-2-trans-enoyl-CoA isomerase | Tetradecenoyl-CoA (n-C14:1CoA) <=> Trans-Tetradec-2-enoyl-CoA | cytosol | 5.3.3.8 | WP_025267581.1 | -
CTECOAI7: 3-cis-2-trans-enoyl-CoA isomerase | Hexadecenoyl-CoA (n-C16:1CoA) <=> Trans-Hexadec-2-enoyl-CoA | cytosol | 5.3.3.8 | WP_025267581.1 | -
ACOAD7f: Acyl-CoA dehydrogenase (hexadecanoyl-CoA) | FAD + Palmitoyl-CoA (n-C16:0CoA) <=> FADH2 + Trans-Hexadec-2-enoyl-CoA | cytosol | 1.3.99.3 | - | -
CTECOAI8: 3-cis-2-trans-enoyl-CoA isomerase | Octadecenoyl-CoA (n-C18:1CoA) <=> Trans-Octadec-2-enoyl-CoA | cytosol | 5.3.3.8 | WP_025267581.1 | -
ECOAH8: 3-hydroxyacyl-CoA dehydratase (3-hydroxyoctadecanoyl-CoA) | (S)-3-Hydroxyoctadecanoyl-CoA <=> H2O + Trans-Octadec-2-enoyl-CoA | cytosol | 4.2.1.134 | - | -
HACD8i: 3-hydroxyacyl-CoA dehydrogenase (3-oxooctadecanoyl-CoA) | (S)-3-Hydroxyoctadecanoyl-CoA + NAD+ => 3-Oxooctadecanoyl-CoA + H+ + NADH | cytosol | 1.1.1.35 | WP_025267581.1 | -
ACACT8r: Acetyl-CoA acyltransferase (hexadecanoyl-CoA), (r) | 3-Oxooctadecanoyl-CoA + CoA <=> Acetyl-CoA + Palmitoyl-CoA (n-C16:0CoA) | cytosol | - | - | -
ACCOAC: Acetyl-CoA carboxylase | Acetyl-CoA + ATP + Bicarbonate => ADP + H+ + Malonyl-CoA + Phosphate | cytosol | 6.4.1.2 | - | -
MCOATA: Malonyl-CoA-ACP transacylase | Acyl carrier protein + Malonyl-CoA <=> CoA + Malonyl-[acyl-carrier protein] | cytosol | 2.3.1.86 | - | -
HACD1: 3-hydroxyacyl-CoA dehydrogenase (acetoacetyl-CoA) | Acetoacetyl-CoA + H+ + NADH <=> (S)-3-Hydroxybutanoyl-CoA + NAD+ | cytosol | 1.1.1.35 | - | -
HACD1i: 3-hydroxyacyl-CoA dehydrogenase (acetoacetyl-CoA) | (S)-3-Hydroxybutanoyl-CoA + NAD+ => Acetoacetyl-CoA + H+ + NADH | cytosol | 1.1.1.35 | WP_025267581.1 | -
HACD5: 3-hydroxyacyl-CoA dehydrogenase (3-oxododecanoyl-CoA) | 3-Oxododecanoyl-CoA + H+ + NADH <=> (S)-3-Hydroxydodecanoyl-CoA + NAD+ | cytosol | 1.1.1.35 | - | -
HACD5i: 3-hydroxyacyl-CoA dehydrogenase (3-oxododecanoyl-CoA) | (S)-3-Hydroxydodecanoyl-CoA + NAD+ => 3-Oxododecanoyl-CoA + H+ + NADH | cytosol | 1.1.1.35 | WP_025267581.1 | -